Aromatic Acid Breakdown in Deinococcus misasensis DSM 22328
Subsystem of EMBL GEMs Deinococcus misasensis DSM 22328, a genome-scale metabolic model of Deinococcus misasensis DSM 22328. It holds 3 reactions and 2 genes.
The model file names no subsystems; reactions are grouped by the subsystem or pathway that their identifiers have in BiGG, VMH, KEGG or MetaCyc, so a group may be only a fragment of its pathway.

- H+ [periplasm] + 3 Hydroxyphenylacetic acid [periplasm] -> H+ [cytosol] + 3 Hydroxyphenylacetic acid [cytosol]. HPA permease, encoded by WP_034338625.1.
- H+ + NADH + O2 + 3 Hydroxyphenylacetic acid -> H2O + NAD+ + 3-4-Dihydroxyphenylacetate in the cytosol. HPA monooxygenase (EC 1.14.14.9), no gene assigned.
- Phenylacetic acid [extracellular space] <-> Phenylacetic acid [periplasm]. Phenylacetic acid transport via outer membrane porin, encoded by WP_034341815.1.

Genes: WP_034338625.1, WP_034341815.1